Glycosylphosphatidylinositol-anchor biosynthesis in Digitaria exilis

Class: Glycolipid biosynthesis. Proteins placed by automatic annotation (unreviewed entries).

Other members. Genes: HU200_065877 (A0A835A7C8), HU200_062455 (A0A835AA94), HU200_057148 (A0A835AE97), HU200_058027 (A0A835AF26), HU200_055583 (A0A835AIH0), HU200_054248 (A0A835ALI3), HU200_041437 (A0A835B7S3), HU200_041304 (A0A835B8Y3), HU200_039520 (A0A835B9M5), HU200_041022 (A0A835EH28), HU200_038991 (A0A835EIX3), HU200_039839 (A0A835EJB1), HU200_035600 (A0A835EN10), HU200_031120 (A0A835ET95), HU200_019571 (A0A835F3T6), HU200_017172 (A0A835F790), HU200_015619 (A0A835F8E6), HU200_015419 (A0A835F9X8), HU200_014959 (A0A835FAQ3), HU200_011357 (A0A835FHK0), HU200_011254 (A0A835FIL4), HU200_006773 (A0A835FPD6), HU200_006802 (A0A835FPS1), HU200_007460 (A0A835FPU8), HU200_001804 (A0A835FXQ2), HU200_020568 (A0A835KBX8), HU200_017791 (A0A835KIL9), HU200_009760 (A0A835KQL2), HU200_007124 (A0A835KQZ2), HU200_001600 (A0A835KUR5)
